Pathway: Oxidative phosphorylation - Rickettsia asiatica
KEGG pathway ras00190
Organism: Rickettsia asiatica (Prokaryotes > Bacteria > Alphaproteobacteria > Rickettsia)
The steps and any description are KEGG's general ones. This genome's genes are matched to them by orthology.
Class: Metabolism > Energy metabolism

[Reactions]
* Ubiquinone + NADH + H+ => Ubiquinol + NAD+. Ubiquinone + NADH + H+ + 4 H+ <=> Ubiquinol + NAD+ + 4 H+ (R11945, EC 7.1.1.2). Catalysed by NADH-quinone oxidoreductase subunit A: nuoA (RAS_07830); NADH-quinone oxidoreductase subunit B: nuoB (RAS_07840); NADH-quinone oxidoreductase subunit C: nuoC (RAS_07850).

[Modules complete in this genome]
* NADH:quinone oxidoreductase, prokaryotes (M00144)
* Succinate dehydrogenase, prokaryotes (M00149)
* Cytochrome bc1 complex respiratory unit (M00151)
* Cytochrome c oxidase, prokaryotes (M00155)
* F-type ATPase, prokaryotes and chloroplasts (M00157)
